Organism: Prochlorococcus marinus sub marinus CCMP1375 SS120, genome GCF_000007925.1 (Cyanobacteriota); 21 of 26 orthologous groups of one pathway present.

- PsbA, Photosystem II reaction center D1, PsbA (COG5716): PRO_RS01265 (WP_011124407.1, 360 aa), PRO_RS06155 (WP_011125406.1, 358 aa)
- PsbB, Photosystem II reaction center chlorophyll a-binding protein CP47, PsbB (COG5717): PRO_RS01795 (WP_011124509.1, 517 aa)
- PsbC, Photosystem II reaction center chlorophyll a-binding protein CP43, PsbC (COG5718): PRO_RS06160 (WP_011125407.1, 460 aa)
- PsbE, Photosystem II cytochrome b559 alpha subunit, PsbE (COG5720): PRO_RS01660 (WP_011124483.1, 82 aa)
- PsbF, Photosystem II cytochrome b559 beta chain, PsbF (COG5721): PRO_RS01665 (WP_011124484.1, 48 aa), PRO_RS07320 (WP_011125645.1, 96 aa)
- PsbH, Photosystem II reaction center 10 kDa phosphoprotein, PsbH (COG5722): PRO_RS01420 (WP_011124438.1, 67 aa)
- PsbI, Photosystem II reaction center protein I, PsbI, oxygen-evolving center (COG5723): PRO_RS01430 (WP_011124440.1, 42 aa)
- PsbJ, Photosystem II reaction center protein J, PsbJ (COG5724): PRO_RS01675 (WP_011124486.1, 65 aa)
- PsbK, Photosystem II reaction center protein K, PsbK (COG5725): PRO_RS01535 (WP_011124459.1, 47 aa)
- PsbL, Photosystem II reaction center protein L, PsbL (COG5726): PRO_RS01670 (WP_011124485.1, 39 aa)
- PsbM, Photosystem II reaction center protein M, PsbM (COG5727): PRO_RS01805 (WP_011124512.1, 50 aa)
- PsbN, Photosystem II reaction center protein N, PsbN (COG5728): PRO_RS01425 (WP_011124439.1, 46 aa)
- PsbO, Photosystem II reaction center Mn-stabilizing protein, PsbO (COG5729): PRO_RS01290 (WP_011124412.1, 263 aa)
- PsbP, Photosystem II reaction center protein P, PsbP (COG5730): PRO_RS05405 (WP_011125249.1, 185 aa)
- PsbT, Photosystem II reaction center protein T, PsbT/Ycf8 (COG5731): PRO_RS01790 (WP_011124508.1, 31 aa)
- PsbW, Photosystem II reaction center protein W, PsbW/Psb28/Ycf79 (COG5732): PRO_RS03805 (WP_011124923.1, 117 aa)
- PsbX, Photosystem II reaction center protein X, PsbX (COG5733): PRO_RS00390 (WP_011124231.1, 55 aa)
- PsbY, Photosystem II reaction center protein Y, PsbY (COG5734): PRO_RS02980 (WP_011124739.1, 40 aa)
- PsbZ, Photosystem II reaction center protein Z, PsbZ/Ycf9 (COG5735): PRO_RS08885 (WP_011125953.1, 65 aa)
- Psb27, Photosystem II reaction center 11 kD protein, Psb27 (COG5736): PRO_RS02585 (WP_011124661.1, 144 aa)
- THF1, Photosystem II biogenesis protein Psb29 (thylakoid formation protein THF1) (COG5740): PRO_RS04515 (WP_011125071.1, 214 aa)
Not found in this genome: PsbD (COG5719), PsbU (COG5737), PsbV (COG5738), PsbQ (COG5739), Ycf12 (COG5741)

Pathway or system: Photosystem II.
